Organism: Oryza rufipogon. Proteins placed by automatic annotation (unreviewed entries).

Sub-pathway: sucrose from D-fructose 6-phosphate and UDP-alpha-D-glucose
Step 1 of 2: sucrose-phosphate synthase (EC 2.4.1.14). Genes: ORUFI01G45310 (A0A0E0N6U8), ORUFI06G24170 (A0A0E0Q0Q5), ORUFI08G11160 (A0A0E0QH41), ORUFI11G07950 (A0A0E0R658)
  beta-D-fructose 6-phosphate + UDP-alpha-D-glucose = sucrose 6(F)-phosphate + UDP + H(+) [RHEA:22172]
Step 2 of 2: sucrose-phosphate phosphatase (EC 3.1.3.24). Genes: ORUFI01G17680 (A0A0E0MWH5), ORUFI02G03450 (A0A0E0N9P8), ORUFI05G03150 (A0A0E0PHE4)
  sucrose 6(F)-phosphate + H2O = sucrose + phosphate [RHEA:19289]

Pathway: sucrose biosynthesis (glycan biosynthesis) in Oryza rufipogon.
